Serine biosynthesis in Brachybacterium faecium DSM 4810

Genome GCF_000023405.1 (Actinomycetota); 4 of 4 orthologous groups present.

- SerA, Phosphoglycerate dehydrogenase (COG0111; EC 1.1.1.95): BFAE_RS03195 (WP_012804290.1, 313 aa), BFAE_RS09295 (WP_015775903.1, 535 aa), BFAE_RS14365 (WP_015776861.1, 330 aa), BFAE_RS14375 (WP_015776863.1, 346 aa)
- SerC, Phosphoserine aminotransferase (COG1932; EC 2.6.1.52): BFAE_RS06675 (WP_012804964.1, 387 aa)
- SerB, Phosphoserine phosphatase (COG0560; EC 3.1.3.3): BFAE_RS07855 (WP_012805187.1, 225 aa), BFAE_RS13470 (WP_015776688.1, 768 aa)
- GlyA, Glycine/serine hydroxymethyltransferase (COG0112; EC 2.1.2.1): BFAE_RS10590 (WP_015776153.1, 422 aa)
